Lipid IV(A) biosynthesis in Novacetimonas cocois

Class: Glycolipid biosynthesis. Proteins placed by automatic annotation (unreviewed entries).

Sub-pathway: lipid IV(A) from (3R)-3-hydroxytetradecanoyl-[acyl-carrier-protein] and UDP-N-acetyl-alpha-D-glucosamine
Step 2 of 6: UDP-3-O-acyl-N-acetylglucosamine deacetylase (EC 3.5.1.108). Genes: lpxC (NJLHNGOC_01690, A0A365Z1B1)
  a UDP-3-O-[(3R)-3-hydroxyacyl]-N-acetyl-alpha-D-glucosamine + H2O = a UDP-3-O-[(3R)-3-hydroxyacyl]-alpha-D-glucosamine + acetate [RHEA:67816]
Step 6 of 6: tetraacyldisaccharide 4'-kinase (EC 2.7.1.130). Genes: lpxK (NJLHNGOC_13470, A0A365YS58)
  a lipid A disaccharide + ATP = a lipid IVA + ADP + H(+) [RHEA:67840]
